Organism: Spirodela polyrhiza
Source: MapMan bin assignment (PLAZA 5.0)

Subgroup 1 (1):
Spipo1G0047800

ABC1-type kinase (1):
Spipo3G0080400

Subgroup 3 (1):
Spipo0G0064800

MapMan bin: Coenzyme metabolism > prenylquinone biosynthesis > accessory protein activities
Identifier: 7.8.5
Parent bin: Coenzyme metabolism > prenylquinone biosynthesis
Child terms with annotated genes: Coenzyme metabolism > prenylquinone biosynthesis > accessory protein activities > accessory protein (COQ4) (1); Coenzyme metabolism > prenylquinone biosynthesis > accessory protein activities > ABC1-type kinase (COQ8) (1); Coenzyme metabolism > prenylquinone biosynthesis > accessory protein activities > accessory protein (COQ9) (1)
